Protoporphyrin-IX biosynthesis in Aeromicrobium yanjiei

Class: Porphyrin-containing compound metabolism. Proteins placed by automatic annotation (unreviewed entries).

Sub-pathway: 5-aminolevulinate from L-glutamyl-tRNA(Glu)
Step 1 of 2: glutamyl-tRNA reductase (EC 1.2.1.70). Genes: hemA (GEV26_15850, A0A5Q2MQS7)
  (S)-4-amino-5-oxopentanoate + tRNA(Glu) + NADP(+) = L-glutamyl-tRNA(Glu) + NADPH + H(+) [RHEA:12344]
Step 2 of 2: glutamate-1-semialdehyde 2,1-aminomutase (EC 5.4.3.8). Genes: hemL (GEV26_15825, A0A5Q2MHX6)
  (S)-4-amino-5-oxopentanoate = 5-aminolevulinate [RHEA:14265]

Sub-pathway: coproporphyrinogen-III from 5-aminolevulinate
Step 1 of 4: porphobilinogen synthase (EC 4.2.1.24). Genes: hemB (GEV26_15835, A0A5Q2MJ45)
  2 5-aminolevulinate = porphobilinogen + 2 H2O + H(+) [RHEA:24064]
Step 4 of 4: uroporphyrinogen decarboxylase (EC 4.1.1.37). Genes: hemE (GEV26_10525, A0A5Q2MNX6)
  uroporphyrinogen III + 4 H(+) = coproporphyrinogen III + 4 CO2 [RHEA:19865]
